A KEGG organism pathway
Organism: Molothrus ater (brown-headed cowbird) (Eukaryotes > Animals > Birds > Passeriformes)
Genes are placed on KEGG's reference pathway by orthology. The organism may not use every step.
Only part of this genome's gene assignments is listed here.

Reaction sequence 1
1. L-Tyrosine => 3-Iodo-L-tyrosine. Hydroiodic acid + 3-Iodo-L-tyrosine <=> Iodine + L-Tyrosine (R03539, EC 1.11.1.8). Catalysed by thyroid peroxidase: TPO (118684739).
2. 3-Iodo-L-tyrosine => 3,5-Diiodo-L-tyrosine. Hydroiodic acid + 3,5-Diiodo-L-tyrosine <=> 3-Iodo-L-tyrosine + Iodine (R03973, EC 1.11.1.8). Catalysed by thyroid peroxidase: TPO.
3. 3,5-Diiodo-L-tyrosine => Triiodothyronine. 3-Iodo-L-tyrosine + 3,5-Diiodo-L-tyrosine + Hydrogen peroxide <=> Triiodothyronine + Dehydroalanine + 2 H2O (R03953, EC 1.11.1.8). Catalysed by thyroid peroxidase: TPO.
4. From the product of step 2: 3,5-Diiodo-L-tyrosine => Thyroxine. 2 3,5-Diiodo-L-tyrosine + Hydrogen peroxide <=> Thyroxine + Dehydroalanine + 2 H2O (R03208, EC 1.11.1.8). Catalysed by thyroid peroxidase: TPO.

Reaction sequence 2 (genes listed for only part of it)
1. L-Tyrosine => 3,4-Dihydroxy-L-phenylalanine. L-Tyrosine + Oxygen <=> 3,4-Dihydroxy-L-phenylalanine + H2O (R00731, EC 1.14.18.1). Catalysed by tyrosinase: TYR (118686918). Alternatively: Tetrahydrobiopterin + L-Tyrosine + Oxygen <=> 3,4-Dihydroxy-L-phenylalanine + Dihydrobiopterin + H2O (R01815, EC 1.14.16.2). Catalysed by tyrosine 3-monooxygenase: TH (118687311), 118698104.
2. 3,4-Dihydroxy-L-phenylalanine => Dopamine. 3,4-Dihydroxy-L-phenylalanine <=> Dopamine + CO2 (R02080, EC 4.1.1.28). Catalysed by aromatic-L-amino-acid/L-tryptophan decarboxylase: DDC (118684225).
3. Dopamine => L-Noradrenaline. Reaction R02535.
4. L-Noradrenaline => L-Adrenaline. S-Adenosyl-L-methionine + L-Noradrenaline <=> S-Adenosyl-L-homocysteine + L-Adrenaline (R02533, EC 2.1.1.28). Catalysed by phenylethanolamine N-methyltransferase: PNMT (118696700).

Reaction sequence 3 (genes listed for only part of it)
1. L-Tyrosine <=> 3-(4-Hydroxyphenyl)pyruvate. L-Tyrosine + 2-Oxoglutarate <=> 3-(4-Hydroxyphenyl)pyruvate + L-Glutamate (R00734, EC 2.6.1.1). Catalysed by aspartate aminotransferase, mitochondrial: GOT2 (118691222).
2. 3-(4-Hydroxyphenyl)pyruvate => Homogentisate. Reaction R02521.
3. Homogentisate => 4-Maleylacetoacetate. Homogentisate + Oxygen <=> 4-Maleylacetoacetate (R02519, EC 1.13.11.5). Catalysed by homogentisate 1,2-dioxygenase: HGD (118688077).
4. 4-Maleylacetoacetate <=> 4-Fumarylacetoacetate (R03181, EC 5.2.1.2). Catalysed by maleylacetoacetate isomerase: GSTZ1 (118687686).
5. 4-Fumarylacetoacetate => Acetoacetate + Fumarate. Acetoacetate + Fumarate <=> 4-Fumarylacetoacetate + H2O (R01364, EC 3.7.1.2). Catalysed by fumarylacetoacetase: FAH (118690771).

Further reactions
* 3,4-Dihydroxyphenylacetate => Homovanillate. S-Adenosyl-L-methionine + 3,4-Dihydroxyphenylacetate <=> S-Adenosyl-L-homocysteine + Homovanillate (R03304, EC 2.1.1.6). Catalysed by catechol O-methyltransferase: TOMT (118691761), COMT (118692923).
* L-Dopachrome <=> 5,6-Dihydroxyindole-2-carboxylate (R03673, EC 5.3.3.12). Catalysed by dopachrome tautomerase: DCT (118687075).
* 5,6-Dihydroxyindole-2-carboxylate => 5,6-Indolequinone-2-carboxylic acid. 2 5,6-Dihydroxyindole-2-carboxylate + Oxygen <=> 2 5,6-Indolequinone-2-carboxylic acid + 2 H2O (R08965, EC 1.14.18.-). Catalysed by tyrosinase-related protein 1: TYRP1 (118699326).
* 5,6-Dihydroxyindole => Indole-5,6-quinone. 2 5,6-Dihydroxyindole + Oxygen <=> 2 Indole-5,6-quinone + 2 H2O (R04884, EC 1.14.18.1). Catalysed by tyrosinase: TYR.
* L-Tyrosine => Tyramine. L-Tyrosine <=> Tyramine + CO2 (R00736, EC 4.1.1.28). Catalysed by aromatic-L-amino-acid/L-tryptophan decarboxylase: DDC.
* Tyramine => 4-Hydroxyphenylacetaldehyde. Tyramine + H2O + Oxygen <=> 4-Hydroxyphenylacetaldehyde + Ammonia + Hydrogen peroxide (R02382, EC 1.4.3.4). Catalysed by monoamine oxidase: MAOB (118686133), 118691073.
* 3-Fumarylpyruvate => Pyruvate + Fumarate. 3-Fumarylpyruvate + H2O <=> Fumarate + Pyruvate (R01085, EC 3.7.1.5). Catalysed by acylpyruvate hydrolase: FAHD1 (118692771).
* Gentisate aldehyde => 2,5-Dihydroxybenzoate. 2,5-Dihydroxybenzoate + Hydrogen peroxide <=> Gentisate aldehyde + Oxygen + H2O (R02657, EC 1.2.3.1). Catalysed by aldehyde oxidase: AOX1 (118689064).
* L-Tyrosine => Dopaquinone. 3,4-Dihydroxy-L-phenylalanine + L-Tyrosine + Oxygen <=> Dopaquinone + 3,4-Dihydroxy-L-phenylalanine + H2O (R02078, EC 1.14.18.1). Catalysed by tyrosinase: TYR.
* 3-(4-Hydroxyphenyl)pyruvate <=> 2-Hydroxy-3-(4-hydroxyphenyl)propenoate (R03342, EC 5.3.2.1). Catalysed by phenylpyruvate tautomerase: 118693156.
* Dopamine => 3,4-Dihydroxyphenylacetaldehyde. Dopamine + H2O + Oxygen <=> 3,4-Dihydroxyphenylacetaldehyde + Ammonia + Hydrogen peroxide (R04300, EC 1.4.3.4). Catalysed by monoamine oxidase: MAOB, 118691073.
* Dopamine => 3-Methoxytyramine. S-Adenosyl-L-methionine + Dopamine <=> S-Adenosyl-L-homocysteine + 3-Methoxytyramine (R04301, EC 2.1.1.6). Catalysed by catechol O-methyltransferase: TOMT, COMT.
* 3-Methoxytyramine => 3-Methoxy-4-hydroxyphenylacetaldehyde. 3-Methoxytyramine + H2O + Oxygen <=> 3-Methoxy-4-hydroxyphenylacetaldehyde + Hydrogen peroxide + Ammonia (R04890, EC 1.4.3.4). Catalysed by monoamine oxidase: MAOB, 118691073.
* L-Noradrenaline => 3,4-Dihydroxymandelaldehyde. L-Noradrenaline + H2O + Oxygen <=> 3,4-Dihydroxymandelaldehyde + Ammonia + Hydrogen peroxide (R02532, EC 1.4.3.4). Catalysed by monoamine oxidase: MAOB, 118691073.
* 3,4-Dihydroxymandelate <=> 3-Methoxy-4-hydroxymandelate. S-Adenosyl-L-methionine + 3,4-Dihydroxymandelate <=> S-Adenosyl-L-homocysteine + 3-Methoxy-4-hydroxymandelate (R04887, EC 2.1.1.6). Catalysed by catechol O-methyltransferase: TOMT, COMT.
* L-Noradrenaline => L-Normetanephrine. S-Adenosyl-L-methionine + L-Noradrenaline <=> S-Adenosyl-L-homocysteine + L-Normetanephrine (R02534, EC 2.1.1.6). Catalysed by catechol O-methyltransferase: TOMT, COMT.
* L-Normetanephrine => 3-Methoxy-4-hydroxyphenylglycolaldehyde. L-Normetanephrine + H2O + Oxygen <=> 3-Methoxy-4-hydroxyphenylglycolaldehyde + Ammonia + Hydrogen peroxide (R04893, EC 1.4.3.4). Catalysed by monoamine oxidase: MAOB, 118691073.
* L-Adrenaline => 3,4-Dihydroxymandelaldehyde. L-Adrenaline + H2O + Oxygen <=> 3,4-Dihydroxymandelaldehyde + Methylamine + Hydrogen peroxide (R02919, EC 1.4.3.4). Catalysed by monoamine oxidase: MAOB, 118691073.
* L-Adrenaline => L-Metanephrine. S-Adenosyl-L-methionine + L-Adrenaline <=> S-Adenosyl-L-homocysteine + L-Metanephrine (R02920, EC 2.1.1.6). Catalysed by catechol O-methyltransferase: TOMT, COMT.
* L-Metanephrine => 3-Methoxy-4-hydroxyphenylglycolaldehyde. L-Metanephrine + H2O + Oxygen <=> 3-Methoxy-4-hydroxyphenylglycolaldehyde + Hydrogen peroxide + Methylamine (R04894, EC 1.4.3.4). Catalysed by monoamine oxidase: MAOB, 118691073.
* 3,4-Dihydroxyphenylethyleneglycol <=> 3,4-Dihydroxymandelaldehyde. 3,4-Dihydroxyphenylethyleneglycol + NAD+ <=> 3,4-Dihydroxymandelaldehyde + NADH + H+ (R04880, EC 1.1.1.1). Catalysed by S-(hydroxymethyl)glutathione dehydrogenase / alcohol dehydrogenase: 118686386.
* 3,4-Dihydroxyphenylethyleneglycol => 3-Methoxy-4-hydroxyphenylethyleneglycol. S-Adenosyl-L-methionine + 3,4-Dihydroxyphenylethyleneglycol <=> S-Adenosyl-L-homocysteine + 3-Methoxy-4-hydroxyphenylethyleneglycol (R04881, EC 2.1.1.6). Catalysed by catechol O-methyltransferase: TOMT, COMT.

Name of this pathway: Tyrosine metabolism - Molothrus ater (brown-headed cowbird)
KEGG pathway mate00350
Class: Metabolism > Amino acid metabolism

Modules complete in this genome
* Thyroid hormone biosynthesis, tyrosine => triiodothyronine/thyroxine (M00043)
* Catecholamine biosynthesis, tyrosine => dopamine => noradrenaline => adrenaline (M00042)
